Reactions with no subsystem in unclassified Oscillibacter (metagenomic species pangenome msp_0423) (part 3 of 3)
Subsystem of Gut microbiome atlas model msp_0423, a genome-scale metabolic model of unclassified Oscillibacter (metagenomic species pangenome msp_0423). It holds 442 reactions.

reaction | equation | compartment | EC | gene rule | PMID
rxn06958: rubredoxin:superoxide oxidoreductase | 2 H+ + O2- + Reduced rubredoxin <=> H2O2 + Oxidized rubredoxin | cytosol | 1.15.1.2 | - | -
rxn07056 | H2O + Amide => NH3 + Carboxylic acid | cytosol | 3.5.1.1, 3.5.1.2, 3.5.1.3, 3.5.1.4, 3.5.1.5, 3.5.1.6, 3.5.1.12, 3.5.1.19, 3.5.1.20, 3.5.1.29, 3.5.1.30, 3.5.1.35, 3.5.1.38, 3.5.1.42, 3.5.1.43, 3.5.1.44 | - | -
rxn07059 | NH3 + Amide => H2O + H+ + Amidines | cytosol | 3.5.3.5, 3.5.3.6, 3.5.3.9, 3.5.3.12, 3.5.3.13 | - | -
rxn07251: NADH:quinone oxidoreductase | NADH + H+ + Chinone => NAD + Quinol | cytosol | 1.6.5.2 | - | -
rxn07452: FAD AMP-lyase (cyclic-FMN-forming) | AMP + Riboflavin cyclic-4',5'-phosphate => FAD | cytosol | 4.6.1.15 | - | -
rxn07846 | 2 GTP <=> 2 PPi + cdiGMP | cytosol | 4.6.1.- | - | -
rxn14146: cyclic bis(3->5')diguanylate 3-guanylylhydrolase | H2O + cdiGMP <=> 5'-Phosphoguanylyl(3'->5')guanosine | cytosol | 3.1.4.52 | - | -
rxn07987: 3-oxoacyl-[acyl-carrier-protein] reductase (n-C12:1) | NADPH + H+ + 3-oxo-cis-dodec-5-enoyl-[acyl-carrier protein] => NADP + (R)-3-hydroxy-cis-dodec-5-enoyl-[acyl-carrier protein] | cytosol | 1.1.1.100 | - | -
rxn07989: 3-oxoacyl-[acyl-carrier-protein] reductase (n-C14:1) | NADPH + H+ + 3-oxo-cis-myristol-7-eoyl-[acyl-carrier protein] => NADP + (R)-3-hydroxy-cis-myristol-7-eoyl-[acyl-carrier protein] | cytosol | 1.1.1.100 | - | -
rxn07991: 3-oxoacyl-[acyl-carrier-protein] reductase (n-C16:1) | NADPH + H+ + 3-oxo-cis-palm-9-eoyl-[acyl-carrier protein] => NADP + (R)-3-hydroxy-cis-palm-9-eoyl-[acyl-carrier protein] | cytosol | 1.1.1.100 | - | -
rxn07992: 3-oxoacyl-[acyl-carrier-protein] reductase (n-C18:0) | NADPH + H+ + 3-Oxooctadecanoyl-[acyl-carrier protein] => NADP + R-3-Hydroxyoctadecanoyl-acyl-carrierprotein- | cytosol | 1.1.1.100 | - | -
rxn07993: 3-oxoacyl-[acyl-carrier-protein] reductase (n-C18:1) | NADPH + H+ + 3-oxo-cis-vacc-11-enoyl-[acyl-carrier protein] => NADP + (R)-3-hydroxy-cis-vacc-11-enoyl-[acyl-carrier protein] | cytosol | 1.1.1.100 | - | -
rxn07994: 3-oxoacyl-[acyl-carrier-protein] reductase (n-C4:0) | NADPH + H+ + Acetoacetyl-ACP => NADP + (R)-3-Hydroxyacyl-[acyl-carrier protein] | cytosol | 1.1.1.100 | - | -
rxn08294: diacylglycerol kinase (n-C12:0) | ATP + 1,2-Diacyl-sn-glycerol didodecanoyl => ADP + 1,2-didodecanoyl-sn-glycerol 3-phosphate | cytosol | 2.7.1.107 | - | -
rxn08295: diacylglycerol kinase (n-C14:0) | ATP + 1,2-Diacyl-sn-glycerol ditetradecanoyl => ADP + 1,2-ditetradecanoyl-sn-glycerol 3-phosphate | cytosol | 2.7.1.107 | - | -
rxn08296: diacylglycerol kinase (n-C14:1) | ATP + 1,2-Diacyl-sn-glycerol ditetradec-7-enoyl => ADP + 1,2-ditetradec-7-enoyl-sn-glycerol 3-phosphate | cytosol | 2.7.1.107 | - | -
rxn08297: diacylglycerol kinase (n-C16:0) | ATP + 1,2-Diacyl-sn-glycerol dihexadecanoyl => ADP + 1,2-dihexadecanoyl-sn-glycerol 3-phosphate | cytosol | 2.7.1.107 | - | -
rxn08298: diacylglycerol kinase (n-C16:1) | ATP + 1,2-Diacyl-sn-glycerol dihexadec-9-enoyl => ADP + 1,2-dihexadec-9-enoyl-sn-glycerol 3-phosphate | cytosol | 2.7.1.107 | - | -
rxn08299: diacylglycerol kinase (n-C18:0) | ATP + 1,2-Diacyl-sn-glycerol dioctadecanoyl => ADP + 1,2-dioctadecanoyl-sn-glycerol 3-phosphate | cytosol | 2.7.1.107 | - | -
rxn08300: diacylglycerol kinase (n-C18:1) | ATP + 1,2-Diacyl-sn-glycerol dioctadec-11-enoyl => ADP + 1,2-dioctadec-11-enoyl-sn-glycerol 3-phosphate | cytosol | 2.7.1.107 | - | -
rxn08386: enoyl-[acyl-carrier-protein] reductase (NADH) (n-C12:1) | NADH + H+ + trans-3-cis-5-dodecenoyl-[acyl-carrier protein] => NAD + cis-dodec-5-enoyl-[acyl-carrier protein] | cytosol | 1.3.1.9 | - | -
rxn08390: enoyl-[acyl-carrier-protein] reductase (NADH) (n-C14:1) | NADH + H+ + trans-3-cis-7-myristoleoyl-[acyl-carrier protein] => NAD + Tetradecenoyl-ACP | cytosol | 1.3.1.9 | - | -
rxn08394: enoyl-[acyl-carrier-protein] reductase (NADH) (n-C16:1) | NADH + H+ + trans-3-cis-9-palmitoleoyl-[acyl-carrier protein] => NAD + Hexadecenoyl-ACP | cytosol | 1.3.1.9 | - | -
rxn08396: enoyl-[acyl-carrier-protein] reductase (NADH) (n-C18:0) | NADH + H+ + trans-octadec-2-enoyl-[acyl-carrier protein] => NAD + Octadecanoyl-ACP | cytosol | 1.3.1.9 | - | -
rxn08398: enoyl-[acyl-carrier-protein] reductase (NADH) (n-C18:1) | NADH + H+ + trans-3-cis-11-vacceoyl-[acyl-carrier protein] => NAD + Octadecenoyl-ACP | cytosol | 1.3.1.9 | - | -
rxn08413: 3-hydroxyacyl-CoA dehydratase (3-hydroxyoctadecanoyl-CoA) | H2O + (2E)-Octadecenoyl-CoA => (S)-3-Hydroxyoctadecanoyl-CoA | cytosol | 4.2.1.17 | - | -
rxn08668: Glycerophosphodiester phosphodiesterase (Glycerophosphoserine) | H2O + Glycerophosphoserine => L-Serine + Glycerol-3-phosphate | cytosol | 3.1.4.46 | - | -
rxn10111: Phosphatidylserine syntase (Ecoli) | L-Serine + CDP-diacylglycerol => CMP + phosphatidylserine (Ecoli) | cytosol | 2.7.8.8 | - | -
rxn10110: Phosphatidylserine decarboxylase (Ecoli) | H+ + phosphatidylserine (Ecoli) => CO2 + Phosphatidylethanolamine (Ecoli) | cytosol | 4.1.1.65 | - | -
rxn08767: 3-ketoacyl-CoA thiolase | CoA + 3-Oxostearoyl-CoA => Acetyl-CoA + Palmitoyl-CoA | cytosol | 2.3.1.16 | - | -
rxn08792: L-Lactate dehydrogenase (ubiquinone) | L-Lactate + Ubiquinone-8 => Pyruvate + Ubiquinol-8 | cytosol | 1.1.2.3 | - | -
rxn08793: L-Lactate dehydrogenase (menaquinone) | L-Lactate + Menaquinone 8 => Pyruvate + Menaquinol 8 | cytosol | 1.1.2.3 | - | -
rxn08803: Lysophospholipase L1 (2-acylglycerophosphoethanolamine, n-C12:0) (periplasm) | H2O + 1-Acyl-sn-glycero-3-phosphoethanolamine dodecanoyl => H+ + Glycerophosphoethanolamine + ddca | cytosol | 3.1.1.5 | - | -
rxn08804: Lysophospholipase L1 (2-acylglycerophosphoethanolamine, n-C14:0) (periplasm) | H2O + 1-Acyl-sn-glycero-3-phosphoethanolamine tetradecanoyl => H+ + Glycerophosphoethanolamine + Myristic acid | cytosol | 3.1.1.5 | - | -
rxn08805: Lysophospholipase L1 (2-acylglycerophosphoethanolamine, n-C14:1) (periplasm) | H2O + 1-Acyl-sn-glycero-3-phosphoethanolamine tetradec-7-enoyl => H+ + Glycerophosphoethanolamine + tetradecenoate | cytosol | 3.1.1.5 | - | -
rxn08806: Lysophospholipase L1 (2-acylglycerophosphoethanolamine, n-C16:0) (periplasm) | H2O + 1-Acyl-sn-glycero-3-phosphoethanolamine hexadecanoyl => H+ + Palmitate + Glycerophosphoethanolamine | cytosol | 3.1.1.5 | - | -
rxn08807: Lysophospholipase L1 (2-acylglycerophosphoethanolamine, n-C16:1) (periplasm) | H2O + 1-Acyl-sn-glycero-3-phosphoethanolamine hexadec-9-enoyl => H+ + Glycerophosphoethanolamine + hexadecenoate | cytosol | 3.1.1.5 | - | -
rxn08808: Lysophospholipase L1 (2-acylglycerophosphoethanolamine, n-C18:0) (periplasm) | H2O + H+ + L-2-Lysophosphatidylethanolamine => Glycerophosphoethanolamine + ocdca | cytosol | 3.1.1.5 | - | -
rxn08809: Lysophospholipase L1 (2-acylglycerophosphoethanolamine, n-C18:1) (periplasm) | H2O + L-2-Lysophosphatidylethanolamine => H+ + Glycerophosphoethanolamine + octadecenoate | cytosol | 3.1.1.5 | - | -
rxn08810: Lysophospholipase L1 (2-acylglycerophosphoglycerol, n-C12:0) (periplasm) | H2O + 1-Acyl-sn-glycero-3-phosphoglycerol dodecanoyl => H+ + ddca + Glycerophosphoglycerol | cytosol | 3.1.1.5 | - | -
rxn08669: Glycerophosphodiester phosphodiesterase (Glycerophosphoglycerol) | H2O + Glycerophosphoglycerol => Glycerol-3-phosphate + Glycerol | cytosol | 3.1.4.46 | - | -
rxn08811: Lysophospholipase L1 (2-acylglycerophosphoglycerol, n-C14:0) (periplasm) | H2O + 1-Acyl-sn-glycero-3-phosphoglycerol tetradecanoyl => H+ + Glycerophosphoglycerol + Myristic acid | cytosol | 3.1.1.5 | - | -
rxn08812: Lysophospholipase L1 (2-acylglycerophosphoglycerol, n-C14:1) (periplasm) | H2O + 1-Acyl-sn-glycero-3-phosphoglycerol tetradec-7-enoyl => H+ + Glycerophosphoglycerol + tetradecenoate | cytosol | 3.1.1.5 | - | -
rxn08813: Lysophospholipase L1 (2-acylglycerophosphoglycerol, n-C16:0) (periplasm) | H2O + 1-Acyl-sn-glycero-3-phosphoglycerol hexadecanoyl => H+ + Palmitate + Glycerophosphoglycerol | cytosol | 3.1.1.5 | - | -
rxn08814: Lysophospholipase L1 (2-acylglycerophosphoglycerol, n-C16:1) (periplasm) | H2O + 1-Acyl-sn-glycero-3-phosphoglycerol hexadec-9-enoyl => H+ + Glycerophosphoglycerol + hexadecenoate | cytosol | 3.1.1.5 | - | -
rxn08815: Lysophospholipase L1 (2-acylglycerophosphoglycerol, n-C18:0) (periplasm) | H2O + 1-Acyl-sn-glycero-3-phosphoglycerol octadecanoyl => H+ + ocdca + Glycerophosphoglycerol | cytosol | 3.1.1.5 | - | -
rxn08816: Lysophospholipase L1 (2-acylglycerophosphoglycerol, n-C18:1) (periplasm) | H2O + 1-Acyl-sn-glycero-3-phosphoglycerol octadec-11-enoyl => H+ + Glycerophosphoglycerol + octadecenoate | cytosol | 3.1.1.5 | - | -
rxn08817: Lysophospholipase L2 (2-acylglycerophosphotidate, n-C12:0) | H2O + 2-dodecanoyl-sn-glycerol 3-phosphate => H+ + Glycerol-3-phosphate + ddca | cytosol | 3.1.1.5 | - | -
rxn08818: Lysophospholipase L2 (2-acylglycerophosphotidate, n-C14:0) | H2O + 2-tetradecanoyl-sn-glycerol 3-phosphate => H+ + Glycerol-3-phosphate + Myristic acid | cytosol | 3.1.1.5 | - | -
rxn08819: Lysophospholipase L2 (2-acylglycerophosphotidate, n-C14:1) | H2O + 2-tetradec-7-enoyl-sn-glycerol 3-phosphate => H+ + Glycerol-3-phosphate + tetradecenoate | cytosol | 3.1.1.5 | - | -
rxn08820: Lysophospholipase L2 (2-acylglycerophosphotidate, n-C16:0) | H2O + 2-hexadecanoyl-sn-glycerol 3-phosphate => H+ + Glycerol-3-phosphate + Palmitate | cytosol | 3.1.1.5 | - | -
rxn08821: Lysophospholipase L2 (2-acylglycerophosphotidate, n-C16:1) | H2O + 2-hexadec-9-enoyl-sn-glycerol 3-phosphate => H+ + Glycerol-3-phosphate + hexadecenoate | cytosol | 3.1.1.5 | - | -
rxn08822: Lysophospholipase L2 (2-acylglycerophosphotidate, n-C18:0) | H2O + 2-octadecanoyl-sn-glycerol 3-phosphate => H+ + Glycerol-3-phosphate + ocdca | cytosol | 3.1.1.5 | - | -
rxn08823: Lysophospholipase L2 (2-acylglycerophosphotidate, n-C18:1) | H2O + 2-octadec-11-enoyl-sn-glycerol 3-phosphate => H+ + Glycerol-3-phosphate + octadecenoate | cytosol | 3.1.1.5 | - | -
rxn08838: Lysophospholipase L2 (2-acylglycerophosphoethanolamine, n-C12:0) | H2O + 2-Acyl-sn-glycero-3-phosphoethanolamine dodecanoyl => H+ + Glycerophosphoethanolamine + ddca | cytosol | 3.1.1.5 | - | -
rxn08839: Lysophospholipase L2 (2-acylglycerophosphoethanolamine, n-C14:0) | H2O + 2-Acyl-sn-glycero-3-phosphoethanolamine tetradecanoyl => H+ + Glycerophosphoethanolamine + Myristic acid | cytosol | 3.1.1.5 | - | -
rxn08840: Lysophospholipase L2 (2-acylglycerophosphoethanolamine, n-C14:1) | H2O + 2-Acyl-sn-glycero-3-phosphoethanolamine tetradec-7-enoyl => H+ + Glycerophosphoethanolamine + tetradecenoate | cytosol | 3.1.1.5 | - | -
rxn08841: Lysophospholipase L2 (2-acylglycerophosphoethanolamine, n-C16:0) | H2O + 2-Acyl-sn-glycero-3-phosphoethanolamine (n-C16:0) => H+ + Palmitate + Glycerophosphoethanolamine | cytosol | 3.1.1.5 | - | -
rxn08842: Lysophospholipase L2 (2-acylglycerophosphoethanolamine, n-C16:1) | H2O + 2-Acyl-sn-glycero-3-phosphoethanolamine hexadec-9-enoyl => H+ + Glycerophosphoethanolamine + hexadecenoate | cytosol | 3.1.1.5 | - | -
rxn08843: Lysophospholipase L2 (2-acylglycerophosphoethanolamine, n-C18:0) | H2O + 2-Acyl-sn-glycero-3-phosphoethanolamine (n-C18:0) => H+ + Glycerophosphoethanolamine + ocdca | cytosol | 3.1.1.5 | - | -
rxn08844: Lysophospholipase L2 (2-acylglycerophosphoethanolamine, n-C18:1) | H2O + 2-Acyl-sn-glycero-3-phosphoethanolamine octadec-11-enoyl => H+ + Glycerophosphoethanolamine + octadecenoate | cytosol | 3.1.1.5 | - | -
rxn08845: Lysophospholipase L2 (2-acylglycerophosphoglycerol, n-C12:0) | H2O + 2-Acyl-sn-glycero-3-phosphoglycerol dodecanoyl => H+ + ddca + Glycerophosphoglycerol | cytosol | 3.1.1.5 | - | -
rxn08846: Lysophospholipase L2 (2-acylglycerophosphoglycerol, n-C14:0) | H2O + 2-Acyl-sn-glycero-3-phosphoglycerol tetradecanoyl => H+ + Glycerophosphoglycerol + Myristic acid | cytosol | 3.1.1.5 | - | -
rxn08847: Lysophospholipase L2 (2-acylglycerophosphoglycerol, n-C14:1) | H2O + 2-Acyl-sn-glycero-3-phosphoglycerol tetradec-7-enoyl => H+ + Glycerophosphoglycerol + tetradecenoate | cytosol | 3.1.1.5 | - | -
rxn08848: Lysophospholipase L2 (2-acylglycerophosphoglycerol, n-C16:0) | H2O + 2-Acyl-sn-glycero-3-phosphoglycerol hexadecanoyl => H+ + Palmitate + Glycerophosphoglycerol | cytosol | 3.1.1.5 | - | -
rxn08849: Lysophospholipase L2 (2-acylglycerophosphoglycerol, n-C16:1) | H2O + 2-Acyl-sn-glycero-3-phosphoglycerol hexadec-9-enoyl => H+ + Glycerophosphoglycerol + hexadecenoate | cytosol | 3.1.1.5 | - | -
rxn08850: Lysophospholipase L2 (2-acylglycerophosphoglycerol, n-C18:0) | H2O + 2-Acyl-sn-glycero-3-phosphoglycerol octadecanoyl => H+ + ocdca + Glycerophosphoglycerol | cytosol | 3.1.1.5 | - | -
rxn08851: Lysophospholipase L2 (2-acylglycerophosphoglycerol, n-C18:1) | H2O + 2-Acyl-sn-glycero-3-phosphoglycerol octadec-11-enoyl => H+ + Glycerophosphoglycerol + octadecenoate | cytosol | 3.1.1.5 | - | -
rxn08857: Lysyl-tRNA synthetase | ATP + L-Lysine + H+ + tRNA(Lys) => PPi + AMP + L-Lysine-tRNA (Lys) | cytosol | 6.1.1.6 | - | -
rxn08926: murein L,D-carboxypeptidase (murein5px4p) (periplasm) | H2O + two disacharide linked murein units, pentapeptide crosslinked tetrapeptide (A2pm->D-ala) (middle of chain) <=> Ala-Ala + two disacharide linked murein units, tripeptide crosslinked tetrapeptide (A2pm->D-ala) (middle of chain) | cytosol | 3.4.17.13 | - | -
rxn08928: murein L,D-carboxypeptidase (murein5p5p) (periplasm) | H2O + two linked disacharide pentapeptide murein units (uncrosslinked, middle of chain) <=> Ala-Ala + two linked disacharide pentapeptide and tripeptide murein units (uncrosslinked, middle of chain) | cytosol | 3.4.17.13 | - | -
rxn09010: 5'-nucleotidase (dIMP) | H2O + dIMP => Phosphate + H+ + Deoxyinosine | cytosol | 3.1.3.5 | - | -
rxn09069: phosphoadenylyl-sulfate reductase (glutaredoxin) | 3-phosphoadenylylsulfate + glutaredoxin (reduced) => Adenosine 3-5-bisphosphate + Sulfite + glutaredoxin (oxidized) | cytosol | 1.8.4.8 | - | -
rxn00137: Adenosine 3',5'-bisphosphate 3'(2')-phosphohydrolase | H2O + Adenosine 3-5-bisphosphate => Phosphate + AMP + H+ | cytosol | 3.1.3.7 | - | -
rxn09176: polyphosphate kinase | ATP + Phosphate + H+ <=> ADP + PPi | cytosol | 2.7.4.1 | - | -
rxn09341: UDP-N-acetyl-D-glucosamine pyrophosphohydrolase (periplasm) | H2O + UDP-N-acetylglucosamine => UMP + N-Acetyl-D-glucosamine1-phosphate | cytosol | 3.6.1.45 | - | -
rxn09348: UDPgalactose pyrophosphohydrolase | H2O + UDP-galactose => UMP + D-Galactose 1-phosphate | cytosol | 3.6.1.45 | - | -
rxn09355: UDP-D-glucuronate pyrophosphohydrolase (periplasm) | H2O + UDPglucuronate => UMP + D-Glucuronate 1-phosphate | cytosol | 3.6.1.45 | - | -
rxn09395: L-sorbitol dehydrogenase (L-sorbose-producing) | NADH + H+ + L-Sorbose => NAD + D-Gulitol | cytosol | 1.1.1.14 | - | -
rxn09399: 1,4-alpha-glucan branching enzyme | Amylose <=> Glycogen | cytosol | 2.4.1.18 | - | -
rxn05740: cpd00155 phosphorylase | Phosphate + H+ + Glycogen <=> Glucose-1-phosphate + glycogen(n-1) | cytosol | 2.4.1.1 | - | -
rxn10363: glycogen phosphorylase | Phosphate + H+ + branching glycogen <=> Glucose-1-phosphate + glycogen(n-1)branch | cytosol | 2.4.1.1 | - | -
rxn08615: glycogen synthase (ADPGlc) | ADPglucose + glycogen(n-1) <=> ADP + Glycogen | cytosol | 2.4.1.21 | - | -
rxn08605: 1,4-alpha-glucan branching enzyme (glycogen -> bglycogen) | Glycogen <=> branching glycogen | cytosol | 2.4.1.18 | - | -
rxn09398: glycogen synthase (UDPGlc) | UDP-glucose + glycogen(n-1) <=> UDP + Glycogen | cytosol | 2.4.1.11 | - | -
rxn09412: glutamate-5-semialdehyde dehydrogenase | NADH + L-Glutamyl 5-phosphate <=> NAD + Phosphate + L-Glutamate5-semialdehyde | cytosol | 1.2.1.41 | - | -
rxn09473: 3-hydroxyacyl-CoA dehydratase (3-hydroxyhexacosyl-CoA), peroxisomal | H2O + trans-Hexacos-2-enoyl-CoA <=> (S)-3-Hydroxyhexacosyl-CoA | cytosol | 4.2.1.17 | - | -
rxn09480: acetyl-CoA acyltransferase (tetracosanoyl-CoA), peroxisomal | CoA + 3-Oxohexacosyl-CoA => Acetyl-CoA + Lignoceroyl-CoA | cytosol | 2.3.1.16 | - | -
rxn09559: 3',5'-cyclic-nucleotide phosphodiesterase | H2O + 3',5'-Cyclic CMP => CMP | cytosol | 3.1.4.17 | - | -
rxn09560: 3',5'-cyclic-nucleotide phosphodiesterase | H2O + 3',5'-Cyclic IMP => IMP | cytosol | 3.1.4.17 | - | -
rxn09633: 4-amino-5-hydroxymethyl-2-methylpyrimidine synthetase | AIR => Phosphate + Glycolaldehyde + Toxopyrimidine | cytosol | - | - | -
rxn09889: dihydroxy-acid dehydratase (2,3-dihydroxy-3-methylpentanoate) | 2,3-Dihydroxy-3-methylvalerate => H2O + (R)-2-Oxo-3-methylpentanoate | cytosol | 4.2.1.9 | - | -
rxn09952: alpha-amylase | Starch <=> Dextrin | cytosol | 3.2.1.1 | - | -
rxn09988: alpha-N-arabinofuranosidase | 2 H2O + Arabinan <=> 3 L-Arabinose | cytosol | 3.2.1.55 | - | -
rxn09995: xylan 1,4-beta-xylosidase | H2O + 1,4-beta-D-Xylan <=> Xylose | cytosol | 3.2.1.37 | - | -
rxn10054: dCMP deaminase (CMP) | H2O + CMP + H+ => NH3 + UMP | cytosol | 3.5.4.12 | - | -
rxn10056: NAD kinase (GTP) | NAD + GTP => NADP + GDP | cytosol | 2.7.1.23 | - | -
rxn10058: NAD kinase (dGTP) | NAD + dGTP => NADP + dGDP | cytosol | 2.7.1.23 | - | -
rxn10060: NAD kinase (dTTP) | NAD + TTP => NADP + dTDP | cytosol | 2.7.1.23 | - | -
rxn10075: 2,3-diketo-5-methylthio-1-phosphopentane degradation reaction | 3 H2O + 2,3-diketo5-methylthio-1-phosphopentane => Phosphate + Formate + 7 H+ + 4-methylthio 2-oxobutyrate | cytosol | - | - | -
rxn10091: cob(I)alamin adenosyltransferase | H2O + ATP + Cbl <=> Phosphate + PPi + Calomide | cytosol | 2.5.1.17 | - | -
rxn10107: Phosphatidylglycerol phosphate phosphatase (Ecoli) | H2O + Phosphatidylglycerophosphate => Phosphate + H+ + Phospatidylglycerol (Ecoli) | cytosol | 3.1.3.27 | - | -
rxn10192: CDP-glycerol:poly(glycerophosphate) glycerophosphotransferase | 45 CDPglycerol + N-Acetyl-beta-D-mannosaminyl-1,4-N-acetyl-D- glucosaminyldiphosphoundecaprenol => 45 CMP + Prenol-45n teichoic acid | cytosol | 2.7.8.12 | - | -
rxn10232: isoheptadecanoyl-phosphatidylserine decarboxylase | CO2 + Diisoheptadecanoylphosphatidylethanolamine => 2 H+ + Diisoheptadecanoylphosphatidylserine | cytosol | 4.1.1.65 | - | -
rxn10233: anteisoheptadecanoyl-phosphatidylserine decarboxylase | CO2 + Dianteisoheptadecanoylphosphatidylethanolamine => 2 H+ + Dianteisoheptadecanoylphosphatidylserine | cytosol | 4.1.1.65 | - | -
rxn10234: isotetradecanoyl-phosphatidylserine decarboxylase | CO2 + Diisotetradecanoylphosphatidylethanolamine => 2 H+ + Diisotetradecanoylphosphatidylserine | cytosol | 4.1.1.65 | - | -
rxn10235: isopentadecanoyl-phosphatidylserine decarboxylase | CO2 + Diisopentadecanoylphosphatidylethanolamine => 2 H+ + Diisopentadecanoylphosphatidylserine | cytosol | 4.1.1.65 | - | -
rxn10236: anteisopentadecanoyl-phosphatidylserine decarboxylase | CO2 + Dianteisopentadecanoylphosphatidylethanolamine => 2 H+ + Dianteisopentadecanoylphosphatidylserine | cytosol | 4.1.1.65 | - | -
rxn10237: isohexadecanoyl-phosphatidylserine decarboxylase | CO2 + Diisohexadecanoylphosphatidylethanolamine => 2 H+ + Diisohexadecanoylphosphatidylserine | cytosol | 4.1.1.65 | - | -
rxn10253: isoheptadecanoyl-Diacylglycerol kinase | ATP + 1,2-Diisoheptadecanoyl-sn-glycerol => ADP + 1,2-diisoheptadecanoyl-sn-glycerol 3-phosphate | cytosol | 2.7.1.107 | - | -
rxn10254: anteisoheptadecanoyl-Diacylglycerol kinase | ATP + 1,2-Dianteisoheptadecanoyl-sn-glycerol => ADP + 1,2-dianteisoheptadecanoyl-sn-glycerol 3-phosphate | cytosol | 2.7.1.107 | - | -
rxn10255: isotetradecanoyl-Diacylglycerol kinase | ATP + 1,2-Diisotetradecanoyl-sn-glycerol => ADP + 1,2-diisotetradecanoyl-sn-glycerol 3-phosphate | cytosol | 2.7.1.107 | - | -
rxn10256: isopentadecanoyl-Diacylglycerol kinase | ATP + 1,2-Diisopentadecanoyl-sn-glycerol => ADP + 1,2-diisopentadecanoyl-sn-glycerol 3-phosphate | cytosol | 2.7.1.107 | - | -
rxn10257: anteisopentadecanoyl-Diacylglycerol kinase | ATP + 1,2-Dianteisopentadecanoyl-sn-glycerol => ADP + 1,2-dianteisopentadecanoyl-sn-glycerol 3-phosphate | cytosol | 2.7.1.107 | - | -
rxn10258: isohexadecanoyl-Diacylglycerol kinase | ATP + 1,2-Diisohexadecanoyl-sn-glycerol => ADP + 1,2-diisohexadecanoyl-sn-glycerol 3-phosphate | cytosol | 2.7.1.107 | - | -
rxn10289: palmitoyl-lipoteichoic acid synthesis (n=24), linked, unsubstituted | 24 CDPglycerol + Diglucosyl-1,2 dipalmitoylglycerol => 24 CMP + Palmitoyllipoteichoic acid (n=24), linked, unsubstituted | cytosol | 2.7.8.12 | - | -
rxn10290: myristoyl-lipoteichoic acid synthesis (n=24), linked, unsubstituted | 24 CDPglycerol + Diglucosyl-1,2 dimyristoylglycerol => 24 CMP + Myristoyllipoteichoic acid (n=24), linked, unsubstituted | cytosol | 2.7.8.12 | - | -
rxn10291: stearoyl-lipoteichoic acid synthesis (n=24), linked, unsubstituted | 24 CDPglycerol + Diglucosyl-1,2 distearoylglycerol => 24 CMP + Stearoyllipoteichoic acid (n=24), linked, unsubstituted | cytosol | 2.7.8.12 | - | -
rxn10292: isoheptadecanoyl-lipoteichoic acid synthesis (n=24), linked, unsubstituted | 24 CDPglycerol + Diglucosyl-1,2 diisoheptadecanoylglycerol => 24 CMP + Isoheptadecanoyllipoteichoic acid (n=24), linked, unsubstituted | cytosol | 2.7.8.12 | - | -
rxn10293: anteisoheptadecanoyl-lipoteichoic acid synthesis (n=24), linked, unsubstituted | 24 CDPglycerol + Diglucosyl-1,2 dianteisoheptadecanoylglycerol => 24 CMP + Anteisoheptadecanoyllipoteichoic acid (n=24), linked, unsubstituted | cytosol | 2.7.8.12 | - | -
rxn10294: isotetradecanoyl-lipoteichoic acid synthesis (n=24), linked, unsubstituted | 24 CDPglycerol + Diglucosyl-1,2 diisotetradecanoylglycerol => 24 CMP + Isotetradecanoyllipoteichoic acid (n=24), linked, unsubstituted | cytosol | 2.7.8.12 | - | -
rxn10295: isopentadecanoyl-lipoteichoic acid synthesis (n=24), linked, unsubstituted | 24 CDPglycerol + Diglucosyl-1,2 diisopentadecanoylglycerol => 24 CMP + Isopentadecanoyllipoteichoic acid (n=24), linked, unsubstituted | cytosol | 2.7.8.12 | - | -
rxn10296: anteisopentadecanoyl-lipoteichoic acid synthesis (n=24), linked, unsubstituted | 24 CDPglycerol + Diglucosyl-1,2 dianteisopentadecanoylglycerol => 24 CMP + Anteisopentadecanoyllipoteichoic acid (n=24), linked, unsubstituted | cytosol | 2.7.8.12 | - | -
rxn10297: isohexadecanoyl-lipoteichoic acid synthesis (n=24), linked, unsubstituted | 24 CDPglycerol + Diglucosyl-1,2 diisohexadecanoylglycerol => 24 CMP + Isohexadecanoyllipoteichoic acid (n=24), linked, unsubstituted | cytosol | 2.7.8.12 | - | -
rxn11548: S-Adenosyl-L-methionine:tRNA (guanine-N1-)-methyltransferase | S-Adenosyl-L-methionine + tRNA guanine => S-Adenosyl-homocysteine + H+ + tRNA containing N1-methylguanine | cytosol | 2.1.1.31 | - | -
rxn11550: S-Adenosyl-L-methionine:tRNA (guanine-N7-)-methyltransferase | S-Adenosyl-L-methionine + tRNA guanine => S-Adenosyl-homocysteine + tRNA containing N7-methylguanine | cytosol | 2.1.1.33 | - | -
rxn11564: S-Adenosyl-L-methionine:tRNA (guanosine-2'-O-)-methyltransferase | S-Adenosyl-L-methionine + tRNA guanine => S-Adenosyl-homocysteine + H+ + tRNA containing 2'-O-methylguanosine | cytosol | 2.1.1.34 | - | -
rxn11599 | H2O + Penicillin G => H+ + Benzylpenicilloic acid | cytosol | 3.5.2.6 | - | -
rxn11663: 4-(phosphonooxy)threonine:NAD oxidoreductase | NAD + 4-(Phosphonooxy)-threonine <=> NADH + CO2 + 3-Amino-2-oxopropyl phosphate | cytosol | 1.1.1.262 | - | -
rxn12218: ferrochelatase | Fe2+ + Protoporphyrin <=> Heme + 2 H+ | cytosol | - | - | -
rxn12767: (3R)-3-Hydroxyacyl-CoA:NADP+ oxidoreductase | NADPH + H+ + 3-Oxodecanoyl-CoA <=> NADP + (R)-Hydroxydecanoyl-CoA | cytosol | 1.1.1.36 | - | -
rxn12768: (R)-Hydroxyacyl-CoA:NADP oxidoreductase | NADPH + H+ + 3-Oxododecanoyl-CoA <=> NADP + (R)-3-Hydroxydodecanoyl-CoA | cytosol | 1.1.1.36 | - | -
rxn12769: (3R)-3-Hydroxyacyl-CoA:NADP+ oxidoreductase | NADPH + H+ + 3-Oxotetradecanoyl-CoA <=> NADP + (R)-3-hydroxytetradecanoyl-coa | cytosol | 1.1.1.36 | - | -
rxn12770: (3R)-3-Hydroxyacyl-CoA:NADP+ oxidoreductase | NADPH + H+ + 3-Oxohexanoyl-CoA <=> NADP + (R)-Hydroxyhexanoyl-CoA | cytosol | 1.1.1.36 | - | -
rxn12771: (3R)-3-Hydroxyacyl-CoA:NADP+ oxidoreductase | NADPH + H+ + 3-Oxooctanoyl-CoA <=> NADP + (R)-Hydroxyoctanoyl-CoA | cytosol | 1.1.1.36 | - | -
rxn12778: adenine phosphoribosyltransferase | PPi + AICAR <=> PRPP + C04051 | cytosol | 2.4.2.7 | - | -
rxn13420: 3-Hydroxybutyryl-CoA-hydratase | H2O + Crotonyl-CoA <=> 3-Hydroxybutyryl-CoA | cytosol | - | - | -
rxn13421: 3-Hydroxybutyryl-CoA-reductase | NAD + 3-Hydroxybutyryl-CoA <=> NADH + H+ + Acetoacetyl-CoA | cytosol | - | - | -
rxn13705: ferredoxin-NADP reductase | NADP + H+ + ferrodoxin (reduced form 4:2) <=> NADPH + ferrodoxin (oxidized form 4:2) | cytosol | 1.18.1.2 | - | -
rxn13719: L-Lactate dehydrogenase (menaquinone-7) | L-Lactate + Menaquinone 7 => Pyruvate + mql7 | cytosol | 1.1.2.3 | - | -
rxn13720: L-Lactate dehydrogenase (methylmenaquinone-7) | L-Lactate + methylmenaquinone 7 => Pyruvate + methymenaquinol 7 | cytosol | 1.1.2.3 | - | -
rxn13741: proline oxidase | L-Proline + Ubiquinone-8 => H+ + 1-Pyrroline-5-carboxylate + Ubiquinol-8 | cytosol | 1.5.1.2 | - | -
rxn13936: Peptidoglycan subunit synthesis | 2 Undecaprenyl-diphospho-N-acetylmuramoyl--N-acetylglucosamine-L-ala-D-glu-meso-2-6-diaminopimeloyl-D-ala-D-ala => 2 H+ + 2 Bactoprenyl diphosphate + two linked disacharide pentapeptide murein units (uncrosslinked, middle of chain) | cytosol | - | - | -
rxn14132: [enzyme]-S-sulfanylcysteine:tRNA-uridine sulfurtransferase(ATP-hydrolysing) | ATP + tRNA uridine + C15812 <=> PPi + AMP + C15811 + tRNA containing s2U | cytosol | 2.8.1.4 | - | -
rxn06181: ATP:[protein]-L-tyrosine O-phosphotransferase (receptor-type) | ATP + Protein tyrosine => ADP + Protein tyrosine phosphate | cytosol | 2.7.10.1, 2.7.10.2, 2.7.12.1, 2.7.12.2 | - | -
rxn06182: Protein-tyrosine-phosphate phosphohydrolase | H2O + Protein tyrosine phosphate => Phosphate + H+ + Protein tyrosine | cytosol | 3.1.3.48 | - | -
rxn06252: Alditol:NAD+ 1-oxidoreductase | NADH + H+ + Aldose => NAD + Alditol | cytosol | 1.1.1.21 | - | -
rxn06253: Alditol:NADP+ 1-oxidoreductase | NADP + Alditol <=> NADPH + H+ + Aldose | cytosol | 1.1.1.21 | - | -